Organism: Cucumis sativus
Source: MapMan bin assignment (MapMan store resource 536)

Genes assigned to this bin (3):
- csav3_6g006570
- csav3_3g016250
- csav3_3g010330

MapMan bin: Nucleotide metabolism > pyrimidines > phosphotransfers > uridylate kinase (UMK)
Identifier: 6.2.3.1
Parent bin: Nucleotide metabolism > pyrimidines > phosphotransfers
